One subsystem of AGORA2 Erysipelatoclostridium ramosum ERR1203924, a genome-scale metabolic model of Erysipelatoclostridium ramosum ERR1203924, version 2.01: 5 reactions and 6 genes.

1. Alanyl Aminopeptidase (Cys-Gly), EC 3.4.11.1, 3.4.11.2, 3.4.11.23, 3.4.13.-, 3.4.13.18
   L-cysteinylglycine + H2O -> L-cysteine + Glycine  (cytosol)
   Genes: (ERR1203924.contigs.RAST.CDS.2792 or ERR1203924.contigs.RAST.CDS.608) or ERR1203924.contigs.RAST.CDS.1841 or ERR1203924.contigs.RAST.CDS.1555 or ERR1203924.contigs.RAST.CDS.2628
   Rhea 28786; KEGG R00899; MetaNetX MNXR95828

2. Gamma-Glutamylcysteine Synthetase, EC 6.3.2.2
   ATP + L-cysteine + L-glutamate -> ADP + gamma-L-Glutamyl-L-cysteine + H+ + phosphate  (cytosol)
   Rhea 13288; KEGG R00894; MetaNetX MNXR100074

3. Glutathione Synthetase, EC 6.3.2.3
   ATP + gamma-L-Glutamyl-L-cysteine + Glycine -> ADP + Reduced glutathione + H+ + phosphate  (cytosol)
   Rhea 13560; KEGG R00497; MetaNetX MNXR100450

4. Glutathione Peroxidase, EC 1.11.1.9
   2 Reduced glutathione + Hydrogen peroxide -> Oxidized glutathione + 2 H2O  (cytosol)
   Genes: ERR1203924.contigs.RAST.CDS.2997
   MetaNetX MNXR2828

5. Gamma-glutamyltransferase, EC 2.3.2.2
   L-cysteinylglycine + L-glutamate -> Reduced glutathione + H2O  (cytosol)
   MetaNetX MNXR31648

Genes: ERR1203924.contigs.RAST.CDS.2792, ERR1203924.contigs.RAST.CDS.608, ERR1203924.contigs.RAST.CDS.1841, ERR1203924.contigs.RAST.CDS.1555, ERR1203924.contigs.RAST.CDS.2628, ERR1203924.contigs.RAST.CDS.2997

Subsystem: Glutathione metabolism